Carbohydrate metabolism > gluconeogenesis > pyruvate orthophosphate dikinase activity > pyruvate orthophosphate dikinase
Acer truncatum, MapMan bin assignment (PLAZA 5.0)

Identifier: 3.10.2.1
Parent bin: Carbohydrate metabolism > gluconeogenesis > pyruvate orthophosphate dikinase activity

Genes assigned to this bin (1):
- Atru.chr4.2704
